Organism: Zea mays. Proteins placed by automatic annotation (unreviewed entries).

Member: glutamate synthase (ferredoxin) (EC 1.4.7.1). Genes: LOC542710 (A0A804QHK0)
  2 oxidized [2Fe-2S]-[ferredoxin] + 2 L-glutamate = L-glutamine + 2 reduced [2Fe-2S]-[ferredoxin] + 2-oxoglutarate + 2 H(+) [RHEA:12128]
Member: glutamate synthase (NADH) (EC 1.4.1.14). Genes: LOC103636185 (A0A1D6G281), LOC103651348 (A0A1D6NFI9), Zm00001eb295220 (A0A804Q3E6)
  2 L-glutamate + NAD(+) = L-glutamine + 2-oxoglutarate + NADH + H(+) [RHEA:13753]

Pathway: nitrogen metabolism (energy metabolism) in Zea mays.
